EMBL GEMs Pseudothermotoga lettingae TMO: Transport, Inner Membrane
Organism: Pseudothermotoga lettingae TMO
56 reactions and 35 genes.
The model file names no subsystems; reactions are grouped by the subsystem or pathway that their identifiers have in BiGG, VMH, KEGG or MetaCyc, so a group may be only a fragment of its pathway.

1. 2-Acyl-sn-glycero-3-phosphatidate (n-C12:0) transporter via facilitated diffusion (periplasm) (2AGPA120tipp)
   2-dodecanoyl-sn-glycerol 3-phosphate [periplasm] → 2-dodecanoyl-sn-glycerol 3-phosphate [cytosol]

2. 2-Acyl-sn-glycero-3-phosphatidate (n-C14:0) transporter via facilitated diffusion (periplasm) (2AGPA140tipp)
   2-tetradecanoyl-sn-glycerol 3-phosphate [periplasm] → 2-tetradecanoyl-sn-glycerol 3-phosphate [cytosol]

3. 2-Acyl-sn-glycero-3-phosphatidate (n-C16:0) transporter via facilitated diffusion (periplasm) (2AGPA160tipp)
   2-hexadecanoyl-sn-glycerol 3-phosphate [periplasm] → 2-hexadecanoyl-sn-glycerol 3-phosphate [cytosol]

4. 2-Acyl-sn-glycero-3-phosphatidate (n-C18:0) transporter via facilitated diffusion (periplasm) (2AGPA180tipp)
   2-octadecanoyl-sn-glycerol 3-phosphate [periplasm] → 2-octadecanoyl-sn-glycerol 3-phosphate [cytosol]

5. 2-Acyl-sn-glycero-3-phosphatidate (n-C18:1) transporter via facilitated diffusion (periplasm) (2AGPA181tipp)
   2-octadec-11-enoyl-sn-glycerol 3-phosphate [periplasm] → 2-octadec-11-enoyl-sn-glycerol 3-phosphate [cytosol]

6. 2-Acyl-sn-glycero-3-phosphoethanolamine (n-C12:0) transporter via facilitated diffusion (periplasm) (2AGPE120tipp)
   2-Acyl-sn-glycero-3-phosphoethanolamine (n-C12:0) [periplasm] → 2-Acyl-sn-glycero-3-phosphoethanolamine (n-C12:0) [cytosol]

7. 2-Acyl-sn-glycero-3-phosphoethanolamine (n-C14:0) transporter via facilitated diffusion (periplasm) (2AGPE140tipp)
   2-Acyl-sn-glycero-3-phosphoethanolamine (n-C14:0) [periplasm] → 2-Acyl-sn-glycero-3-phosphoethanolamine (n-C14:0) [cytosol]

8. 2-Acyl-sn-glycero-3-phosphoethanolamine (n-C14:1) transporter via facilitated diffusion (periplasm) (2AGPE141tipp)
   2-Acyl-sn-glycero-3-phosphoethanolamine (n-C14:1) [periplasm] → 2-Acyl-sn-glycero-3-phosphoethanolamine (n-C14:1) [cytosol]

9. 2-Acyl-sn-glycero-3-phosphoethanolamine (n-C16:0) transporter via facilitated diffusion (periplasm) (2AGPE160tipp)
   2-Acyl-sn-glycero-3-phosphoethanolamine (n-C16:0) [periplasm] → 2-Acyl-sn-glycero-3-phosphoethanolamine (n-C16:0) [cytosol]

10. 2-Acyl-sn-glycero-3-phosphoethanolamine (n-C16:1) transporter via facilitated diffusion (periplasm) (2AGPE161tipp)
   2-Acyl-sn-glycero-3-phosphoethanolamine (n-C16:1) [periplasm] → 2-Acyl-sn-glycero-3-phosphoethanolamine (n-C16:1) [cytosol]

11. 2-Acyl-sn-glycero-3-phosphoethanolamine (n-C18:0) transporter via facilitated diffusion (periplasm) (2AGPE180tipp)
   2-Acyl-sn-glycero-3-phosphoethanolamine (n-C18:0) [periplasm] → 2-Acyl-sn-glycero-3-phosphoethanolamine (n-C18:0) [cytosol]

12. 2-Acyl-sn-glycero-3-phosphoethanolamine (n-C18:1) transporter via facilitated diffusion (periplasm) (2AGPE181tipp)
   2-Acyl-sn-glycero-3-phosphoethanolamine (n-C18:1) [periplasm] → 2-Acyl-sn-glycero-3-phosphoethanolamine (n-C18:1) [cytosol]

13. 2-Acyl-sn-glycero-3-phosphoglycerol (n-C18:1) transporter via facilitated diffusion (periplasm) (2AGPG181tipp)
   2-Acyl-sn-glycero-3-phosphoglycerol (n-C18:1) [periplasm] → 2-Acyl-sn-glycero-3-phosphoglycerol (n-C18:1) [cytosol]

14. H+/Isovalerate symport (periplasm) (3MBt2pp)
   H+ [periplasm] + 3-Methylbutanoic acid [periplasm] → H+ [cytosol] + 3-Methylbutanoic acid [cytosol]

15. 4 hydroxyphenylacetate transport in via proton symport periplasm (4HOXPACt2pp)
   H+ [periplasm] + 4-Hydroxyphenylacetate [periplasm] → H+ [cytosol] + 4-Hydroxyphenylacetate [cytosol]
   Genes: WP_012003719.1

16. Acetoacetate transport via proton symport  (periplasm) (ACACt2pp)
   Acetoacetate [periplasm] + H+ [periplasm] ⇌ Acetoacetate [cytosol] + H+ [cytosol]
   Genes: WP_012003589.1

17. Adenine transport via proton symport (reversible) (periplasm) (ADEt2rpp)
   Adenine [periplasm] + H+ [periplasm] ⇌ Adenine [cytosol] + H+ [cytosol]
   Genes: WP_012002785.1

18. D-alanyl-D-alanine (DalaDala) transport via ABC system (periplasm) (ALAALAabcpp)
   ATP [cytosol] + H2O [cytosol] + D-Alanyl-D-alanine [periplasm] → ADP [cytosol] + D-Alanyl-D-alanine [cytosol] + H+ [cytosol] + Phosphate [cytosol]
   Genes: (WP_012002124.1 and WP_012002129.1 and WP_012002901.1 and WP_012002902.1 and WP_095206322.1) or (WP_012002124.1 and WP_012002129.1 and WP_012002901.1 and WP_012003342.1 and WP_012003537.1) or (WP_012002129.1 and WP_012002900.1 and WP_012002901.1 and WP_012003342.1 and WP_012003537.1)

19. L-arginine transport via ABC system (periplasm) (ARGabcpp), EC 3.6.3.21
   ATP [cytosol] + H2O [cytosol] + L-Arginine [periplasm] → ADP [cytosol] + L-Arginine [cytosol] + H+ [cytosol] + Phosphate [cytosol]
   Genes: WP_012002076.1 and WP_012002532.1

20. Butyrate transport via proton symport, reversible (periplasm) (BUTt2rpp)
   Butyrate (n-C4:0) [periplasm] + H+ [periplasm] ⇌ Butyrate (n-C4:0) [cytosol] + H+ [cytosol]
   Genes: WP_012003589.1

21. Cellobiose transport via PEPPyr PTS (CELBpts)
   Phosphoenolpyruvate [cytosol] + Cellobiose [extracellular space] → Pyruvate [cytosol] + 6pgg c [cytosol]

22. L-Cysteinylglycine (Cys-Gly) transport via ABC system (periplasm) (CGLYabcpp)
   ATP [cytosol] + H2O [cytosol] + Cys-Gly [periplasm] → ADP [cytosol] + Cys-Gly [cytosol] + H+ [cytosol] + Phosphate [cytosol]
   Genes: (WP_012002124.1 and WP_012002129.1 and WP_012002901.1 and WP_012002902.1 and WP_095206322.1) or (WP_012002124.1 and WP_012002129.1 and WP_012002901.1 and WP_012003342.1 and WP_012003537.1) or (WP_012002129.1 and WP_012002900.1 and WP_012002901.1 and WP_012003342.1 and WP_012003537.1)

23. L-cysteine uptake via ABC system (periplasm) (CYSabcpp), EC 3.6.3.21
   ATP [cytosol] + H2O [cytosol] + L-Cysteine [periplasm] → ADP [cytosol] + L-Cysteine [cytosol] + H+ [cytosol] + Phosphate [cytosol]
   Genes: WP_012002530.1 and WP_012002909.1 and WP_012002910.1

24. Iron (III) transport via ABC system (GTP) (periplasm) (FE3Gabcpp)
   GTP [cytosol] + H2O [cytosol] + Fe3+ [periplasm] → Fe3+ [cytosol] + GDP [cytosol] + H+ [cytosol] + Phosphate [cytosol]
   Genes: WP_012002443.1

25. D-gluconate transport via proton symport, reversible (periplasm) (GLCNt2rpp)
   D-Gluconate [periplasm] + H+ [periplasm] ⇌ D-Gluconate [cytosol] + H+ [cytosol]
   Genes: WP_041428457.1

26. D-glucuronate transport via proton symport, reversible (periplasm) (GLCURt2rpp)
   D-Glucuronate [periplasm] + H+ [periplasm] ⇌ D-Glucuronate [cytosol] + H+ [cytosol]
   Genes: WP_012003369.1

27. Glutathione export via ABC system (cytoplasm to periplasm) (GTHRDabc2pp)
   ATP [cytosol] + Reduced glutathione [cytosol] + H2O [cytosol] → ADP [cytosol] + H+ [cytosol] + Phosphate [cytosol] + Reduced glutathione [periplasm]
   Genes: WP_012003029.1

28. H2O transport via diffusion (periplasm) (H2Otpp)
   H2O [periplasm] ⇌ H2O [cytosol]
   Genes: none (spontaneous)

29. Hexanoate transport via proton symport, reversible (periplasm) (HEXt2rpp)
   H+ [periplasm] + Hexanoate (n-C6:0) [periplasm] ⇌ H+ [cytosol] + Hexanoate (n-C6:0) [cytosol]
   Genes: WP_012003589.1

30. L-histidine transport via ABC system (periplasm) (HISabcpp), EC 3.6.3.21
   ATP [cytosol] + H2O [cytosol] + L-Histidine [periplasm] → ADP [cytosol] + H+ [cytosol] + L-Histidine [cytosol] + Phosphate [cytosol]
   Genes: WP_012002076.1 and WP_012002532.1

31. L-isoleucine transport via ABC system (periplasm) (ILEabcpp)
   ATP [cytosol] + H2O [cytosol] + L-Isoleucine [periplasm] → ADP [cytosol] + H+ [cytosol] + L-Isoleucine [cytosol] + Phosphate [cytosol]
   Genes: WP_012003116.1 and WP_012003117.1 and WP_012003119.1 and WP_012003120.1 and WP_012003169.1

32. L-leucine transport via ABC system (periplasm) (LEUabcpp)
   ATP [cytosol] + H2O [cytosol] + L-Leucine [periplasm] → ADP [cytosol] + H+ [cytosol] + L-Leucine [cytosol] + Phosphate [cytosol]
   Genes: WP_012003116.1 and WP_012003117.1 and WP_012003119.1 and WP_012003120.1 and WP_012003169.1

33. Phosphatidate transport via ABC system (n-C12:0, periplasm) (PA120abcpp)
   ATP [cytosol] + H2O [cytosol] + 1,2-didodecanoyl-sn-glycerol 3-phosphate [cytosol] → ADP [cytosol] + H+ [cytosol] + Phosphate [cytosol] + 1,2-didodecanoyl-sn-glycerol 3-phosphate [periplasm]
   Genes: WP_012002262.1

34. Phosphatidate transport via ABC system (n-C14:0, periplasm) (PA140abcpp)
   ATP [cytosol] + H2O [cytosol] + 1,2-ditetradecanoyl-sn-glycerol 3-phosphate [cytosol] → ADP [cytosol] + H+ [cytosol] + Phosphate [cytosol] + 1,2-ditetradecanoyl-sn-glycerol 3-phosphate [periplasm]
   Genes: WP_012002262.1

35. Phosphatidate transport via ABC system (n-C16:0, periplasm) (PA160abcpp)
   ATP [cytosol] + H2O [cytosol] + 1,2-dihexadecanoyl-sn-glycerol 3-phosphate [cytosol] → ADP [cytosol] + H+ [cytosol] + Phosphate [cytosol] + 1,2-dihexadecanoyl-sn-glycerol 3-phosphate [periplasm]
   Genes: WP_012002262.1

36. Phosphatidate transport via ABC system (n-C18:0, periplasm) (PA180abcpp)
   ATP [cytosol] + H2O [cytosol] + 1,2-dioctadecanoyl-sn-glycerol 3-phosphate [cytosol] → ADP [cytosol] + H+ [cytosol] + Phosphate [cytosol] + 1,2-dioctadecanoyl-sn-glycerol 3-phosphate [periplasm]
   Genes: WP_012002262.1

37. Phosphatidate transport via ABC system (n-C18:1, periplasm) (PA181abcpp)
   ATP [cytosol] + H2O [cytosol] + 1,2-dioctadec-11-enoyl-sn-glycerol 3-phosphate [cytosol] → ADP [cytosol] + H+ [cytosol] + Phosphate [cytosol] + 1,2-dioctadec-11-enoyl-sn-glycerol 3-phosphate [periplasm]
   Genes: WP_012002262.1

38. Phosphatidylethanolamine transport via ABC system (n-C12:0, periplasm) (PE120abcpp)
   ATP [cytosol] + H2O [cytosol] + Phosphatidylethanolamine (didodecanoyl, n-C12:0) [cytosol] → ADP [cytosol] + H+ [cytosol] + Phosphate [cytosol] + Phosphatidylethanolamine (didodecanoyl, n-C12:0) [periplasm]
   Genes: WP_012002262.1 or WP_012002347.1

39. Phosphatidylethanolamine transport via ABC system (n-C14:0, periplasm) (PE140abcpp)
   ATP [cytosol] + H2O [cytosol] + Phosphatidylethanolamine (ditetradecanoyl, n-C14:0) [cytosol] → ADP [cytosol] + H+ [cytosol] + Phosphate [cytosol] + Phosphatidylethanolamine (ditetradecanoyl, n-C14:0) [periplasm]
   Genes: WP_012002262.1

40. Phosphatidylethanolamine transport via ABC system (n-C14:1, periplasm) (PE141abcpp)
   ATP [cytosol] + H2O [cytosol] + Phosphatidylethanolamine (ditetradec-7-enoyl, n-C14:1) [cytosol] → ADP [cytosol] + H+ [cytosol] + Phosphate [cytosol] + Phosphatidylethanolamine (ditetradec-7-enoyl, n-C14:1) [periplasm]
   Genes: WP_012002262.1

41. Phosphatidylethanolamine transport via ABC system (n-C16:0, periplasm) (PE160abcpp)
   ATP [cytosol] + H2O [cytosol] + Phosphatidylethanolamine (dihexadecanoyl, n-C16:0) [cytosol] → ADP [cytosol] + H+ [cytosol] + Phosphate [cytosol] + Phosphatidylethanolamine (dihexadecanoyl, n-C16:0) [periplasm]
   Genes: WP_012002262.1 or WP_012002347.1

42. Phosphatidylethanolamine transport via ABC system (n-C16:1, periplasm) (PE161abcpp)
   ATP [cytosol] + H2O [cytosol] + Phosphatidylethanolamine (dihexadec-9enoyl, n-C16:1) [cytosol] → ADP [cytosol] + H+ [cytosol] + Phosphate [cytosol] + Phosphatidylethanolamine (dihexadec-9enoyl, n-C16:1) [periplasm]
   Genes: WP_012002262.1 or WP_012002347.1

43. Phosphatidylethanolamine transport via ABC system (n-C18:0, periplasm) (PE180abcpp)
   ATP [cytosol] + H2O [cytosol] + Phosphatidylethanolamine (dioctadecanoyl, n-C18:0) [cytosol] → ADP [cytosol] + H+ [cytosol] + Phosphate [cytosol] + Phosphatidylethanolamine (dioctadecanoyl, n-C18:0) [periplasm]
   Genes: WP_012002262.1 or WP_012002347.1

44. Phosphatidylethanolamine transport via ABC system (n-C18:1, periplasm) (PE181abcpp)
   ATP [cytosol] + H2O [cytosol] + Phosphatidylethanolamine (dioctadec-11-enoyl, n-C18:1) [cytosol] → ADP [cytosol] + H+ [cytosol] + Phosphate [cytosol] + Phosphatidylethanolamine (dioctadec-11-enoyl, n-C18:1) [periplasm]
   Genes: WP_012002262.1 or WP_012002347.1

45. Phosphatidylglycerol transport via ABC system (n-C18:1, periplasm) (PG181abcpp)
   ATP [cytosol] + H2O [cytosol] + Phosphatidylglycerol (dioctadec-11-enoyl, n-C18:1) [cytosol] → ADP [cytosol] + H+ [cytosol] + Phosphate [cytosol] + Phosphatidylglycerol (dioctadec-11-enoyl, n-C18:1) [periplasm]
   Genes: WP_012002262.1

46. Phosphatidylglycerophosphate transport via ABC system (n-C18:1, periplasm) (PGP181abcpp)
   ATP [cytosol] + H2O [cytosol] + Phosphatidylglycerophosphate (dioctadec-11-enoyl, n-C18:1) [cytosol] → ADP [cytosol] + H+ [cytosol] + Phosphate [cytosol] + Phosphatidylglycerophosphate (dioctadec-11-enoyl, n-C18:1) [periplasm]
   Genes: WP_012002262.1 or WP_012002347.1

47. Inorganic diphosphatase (one proton translocation) (periplasm) (PPA_1pp), EC 3.6.1.1
   H2O [cytosol] + Diphosphate [cytosol] → 2 Phosphate [cytosol] + H+ [periplasm]
   Genes: WP_012004047.1

48. Putrescine transport via ABC system (periplasm) (PTRCabcpp), EC 3.6.3.31
   ATP [cytosol] + H2O [cytosol] + Putrescine [periplasm] → ADP [cytosol] + H+ [cytosol] + Phosphate [cytosol] + Putrescine [cytosol]
   Genes: WP_012003375.1

49. D-ribose transport via ABC system (periplasm) (RIBabcpp), EC 3.6.3.17
   ATP [cytosol] + H2O [cytosol] + D-Ribose [periplasm] → ADP [cytosol] + H+ [cytosol] + Phosphate [cytosol] + D-Ribose [cytosol]
   Genes: WP_012002235.1 or (WP_012003450.1 and WP_012003453.1 and WP_038051237.1)

50. L-valine transport via ABC system (periplasm) (VALabcpp)
   ATP [cytosol] + H2O [cytosol] + L-Valine [periplasm] → ADP [cytosol] + H+ [cytosol] + Phosphate [cytosol] + L-Valine [cytosol]
   Genes: WP_012003116.1 and WP_012003117.1 and WP_012003119.1 and WP_012003120.1 and WP_012003169.1

51. D-arabinose transport via ABC system (periplasm) (DARBabcpp)
   ATP [cytosol] + H2O [cytosol] + D Arabinose [periplasm] → ADP [cytosol] + H+ [cytosol] + Phosphate [cytosol] + D Arabinose [cytosol]

52. D-arabinose transport via proton antiport (periplasm) (DARBt3ipp)
   H+ [periplasm] + D Arabinose [cytosol] → H+ [cytosol] + D Arabinose [periplasm]
   Genes: WP_012002071.1

53. L-lysine transport via ABC system (periplasm) (LYSabcpp), EC 3.6.3.21
   ATP [cytosol] + H2O [cytosol] + L-Lysine [periplasm] → ADP [cytosol] + H+ [cytosol] + L-Lysine [cytosol] + Phosphate [cytosol]
   Genes: WP_012002076.1 and WP_012002532.1

54. L-lysine transport out via proton antiport (cytoplasm to periplasm) (LYSt3pp)
   L-Lysine [cytosol] + H+ [periplasm] → H+ [cytosol] + L-Lysine [periplasm]

55. Melibiose transport in via symport (periplasm) (MELIBt2pp)
   H+ [periplasm] + Melibiose [periplasm] → H+ [cytosol] + Melibiose [cytosol]
   Genes: WP_081430039.1

56. Melibiose transport in via antiport (periplasm) (MELIBt3ipp)
   Melibiose [cytosol] + H+ [periplasm] → H+ [cytosol] + Melibiose [periplasm]